Protein homeostasis > protein quality control > ER Quality Control (ERQC) machinery > calnexin/calreticulin chaperone system > alpha-1,2 exomannosidase (MNL)
Aegilops tauschii, MapMan bin assignment (PLAZA 5.0)

Identifier: 19.1.1.1.4
Parent bin: Protein homeostasis > protein quality control > ER Quality Control (ERQC) machinery > calnexin/calreticulin chaperone system

Genes assigned to this bin (2):
- AET3Gv20723500
- AET6Gv20767500
